Aminoacyl-tRNA biosynthesis - Arthrobacter zhaoxinii
KEGG pathway azx00970
Organism: Arthrobacter zhaoxinii (Prokaryotes > Bacteria > Actinomycetota > Arthrobacter)
Derived from the reference map by orthology, which does not show that the pathway is active here.
Class: Genetic Information Processing > Translation

[Reactions]
  L-Tyrosine => L-Tyrosyl-tRNA(Tyr). ATP + L-Tyrosine + tRNA(Tyr) <=> AMP + Diphosphate + L-Tyrosyl-tRNA(Tyr) (R02918, EC 6.1.1.1). Catalysed by tyrosyl-tRNA synthetase: tyrS (N2K95_05910).
  L-Alanine => L-Alanyl-tRNA. ATP + L-Alanine + tRNA(Ala) <=> AMP + Diphosphate + L-Alanyl-tRNA (R03038, EC 6.1.1.7). Catalysed by alanyl-tRNA synthetase: alaS (N2K95_09240), N2K95_15555.
  L-Arginine => L-Arginyl-tRNA(Arg). ATP + L-Arginine + tRNA(Arg) <=> AMP + Diphosphate + L-Arginyl-tRNA(Arg) (R03646, EC 6.1.1.19). Catalysed by arginyl-tRNA synthetase: argS (N2K95_11160).
  L-Asparaginyl-tRNA(Asn) => L-Aspartyl-tRNA(Asn). L-Asparaginyl-tRNA(Asn) + L-Glutamate + Orthophosphate + ADP <=> L-Aspartyl-tRNA(Asn) + L-Glutamine + ATP + H2O (R04212, EC 6.3.5.6). Catalysed by aspartyl-tRNA(Asn)/glutamyl-tRNA(Gln) amidotransferase subunit A: gatA (N2K95_05045); aspartyl-tRNA(Asn)/glutamyl-tRNA(Gln) amidotransferase subunit B: gatB (N2K95_05050); aspartyl-tRNA(Asn)/glutamyl-tRNA(Gln) amidotransferase subunit C: gatC (N2K95_05040).
  L-Cysteine => L-Cysteinyl-tRNA(Cys). ATP + L-Cysteine + tRNA(Cys) <=> AMP + Diphosphate + L-Cysteinyl-tRNA(Cys) (R03650, EC 6.1.1.16). Catalysed by cysteinyl-tRNA synthetase: cysS (N2K95_02460).
  Glutaminyl-tRNA => L-Glutamyl-tRNA(Gln). Glutaminyl-tRNA + L-Glutamate + Orthophosphate + ADP <=> L-Glutamyl-tRNA(Gln) + L-Glutamine + ATP + H2O (R03905, EC 6.3.5.7). Catalysed by aspartyl-tRNA(Asn)/glutamyl-tRNA(Gln) amidotransferase subunit A: gatA; aspartyl-tRNA(Asn)/glutamyl-tRNA(Gln) amidotransferase subunit B: gatB; aspartyl-tRNA(Asn)/glutamyl-tRNA(Gln) amidotransferase subunit C: gatC.
  Glycine => Glycyl-tRNA(Gly). ATP + Glycine + tRNA(Gly) <=> AMP + Diphosphate + Glycyl-tRNA(Gly) (R03654, EC 6.1.1.14). Catalysed by glycyl-tRNA synthetase: N2K95_05175.
  L-Histidine => L-Histidyl-tRNA(His). ATP + L-Histidine + tRNA(His) <=> AMP + Diphosphate + L-Histidyl-tRNA(His) (R03655, EC 6.1.1.21). Catalysed by histidyl-tRNA synthetase: hisS (N2K95_09295).
  L-Isoleucine => L-Isoleucyl-tRNA(Ile). ATP + L-Isoleucine + tRNA(Ile) <=> AMP + Diphosphate + L-Isoleucyl-tRNA(Ile) (R03656, EC 6.1.1.5). Catalysed by isoleucyl-tRNA synthetase: ileS (N2K95_09900).
  L-Leucine => L-Leucyl-tRNA. ATP + L-Leucine + tRNA(Leu) <=> AMP + Diphosphate + L-Leucyl-tRNA (R03657, EC 6.1.1.4). Catalysed by leucyl-tRNA synthetase: leuS (N2K95_09045).
  L-Lysine => L-Lysyl-tRNA. ATP + L-Lysine + tRNA(Lys) <=> AMP + Diphosphate + L-Lysyl-tRNA (R03658, EC 6.1.1.6). Catalysed by lysyl-tRNA synthetase, class II: lysS (N2K95_00495).
  L-Methionine => L-Methionyl-tRNA. ATP + L-Methionine + tRNA(Met) <=> AMP + Diphosphate + L-Methionyl-tRNA (R03659, EC 6.1.1.10). Catalysed by methionyl-tRNA synthetase: metG (N2K95_10725).
  L-Methionyl-tRNA + 10-Formyltetrahydrofolate <=> Tetrahydrofolate + N-Formylmethionyl-tRNA (R03940, EC 2.1.2.9). Catalysed by methionyl-tRNA formyltransferase: fmt (N2K95_07150).
  L-Phenylalanine => L-Phenylalanyl-tRNA(Phe). ATP + L-Phenylalanine + tRNA(Phe) <=> AMP + Diphosphate + L-Phenylalanyl-tRNA(Phe) (R03660, EC 6.1.1.20). Catalysed by phenylalanyl-tRNA synthetase alpha chain: pheS (N2K95_05800); phenylalanyl-tRNA synthetase beta chain: pheT (N2K95_05805).
  L-Proline => L-Prolyl-tRNA(Pro). ATP + L-Proline + tRNA(Pro) <=> AMP + Diphosphate + L-Prolyl-tRNA(Pro) (R03661, EC 6.1.1.15). Catalysed by prolyl-tRNA synthetase: N2K95_05460.
  L-Serine => L-Seryl-tRNA(Ser). ATP + L-Serine + tRNA(Ser) <=> AMP + Diphosphate + L-Seryl-tRNA(Ser) (R03662, EC 6.1.1.11). Catalysed by seryl-tRNA synthetase: serS (N2K95_00400).
  L-Threonine => L-Threonyl-tRNA(Thr). ATP + L-Threonine + tRNA(Thr) <=> AMP + Diphosphate + L-Threonyl-tRNA(Thr) (R03663, EC 6.1.1.3). Catalysed by threonyl-tRNA synthetase: thrS (N2K95_09415).
  L-Tryptophan => L-Tryptophanyl-tRNA(Trp). ATP + L-Tryptophan + tRNA(Trp) <=> AMP + Diphosphate + L-Tryptophanyl-tRNA(Trp) (R03664, EC 6.1.1.2). Catalysed by tryptophanyl-tRNA synthetase: trpS (N2K95_04180).
  L-Valine => L-Valyl-tRNA(Val). ATP + L-Valine + tRNA(Val) <=> AMP + Diphosphate + L-Valyl-tRNA(Val) (R03665, EC 6.1.1.9). Catalysed by valyl-tRNA synthetase: valS (N2K95_09925).
  L-Aspartate => L-Aspartyl-tRNA(Asp). tRNA(Asp) + L-Aspartate + ATP <=> L-Aspartyl-tRNA(Asp) + Diphosphate + AMP (R05577, EC 6.1.1.12). Catalysed by aspartyl-tRNA synthetase: aspS (N2K95_09280).
  L-Glutamate => L-Glutamyl-tRNA(Glu). tRNA(Glu) + L-Glutamate + ATP <=> L-Glutamyl-tRNA(Glu) + Diphosphate + AMP (R05578, EC 6.1.1.17). Catalysed by glutamyl-tRNA synthetase: gluQRS (N2K95_03175), gltX (N2K95_10645).
  L-Serine => L-Seryl-tRNA(Sec). ATP + L-Serine + tRNA(Sec) <=> AMP + Diphosphate + L-Seryl-tRNA(Sec) (R08218, EC 6.1.1.11). Catalysed by seryl-tRNA synthetase: serS.

[Other genes on the map]
  N2K95_00055: tRNA-Ala [K14218]
  N2K95_09805: tRNA-Ala [K14218]
  N2K95_09810: tRNA-Ala [K14218]
  N2K95_14580: tRNA-Ala [K14218]
  N2K95_02030: tRNA-Arg [K14219]
  N2K95_02925: tRNA-Arg [K14219]
  N2K95_10030: tRNA-Arg [K14219]
  N2K95_11185: tRNA-Arg [K14219]
  N2K95_05215: tRNA-Asn [K14220]
  N2K95_05225: tRNA-Asn [K14220]
  N2K95_00780: tRNA-Asp [K14221]
  N2K95_07125: tRNA-Cys [K14222]
  N2K95_04610: tRNA-Gln [K14223]
  N2K95_10635: tRNA-Gln [K14223]
  N2K95_00775: tRNA-Glu [K14224]
  N2K95_10630: tRNA-Glu [K14224]
  N2K95_07105: tRNA-Gly [K14225]
  N2K95_07115: tRNA-Gly [K14225]
  N2K95_07130: tRNA-Gly [K14225]
  N2K95_09960: tRNA-Gly [K14225]
  N2K95_13995: tRNA-Gly [K14225]
  N2K95_10085: tRNA-His [K14226]
  N2K95_00045: tRNA-Ile [K14227]
  N2K95_00130: tRNA-Leu [K14228]
  N2K95_04300: tRNA-Leu [K14228]
  N2K95_07625: tRNA-Leu [K14228]
  N2K95_08605: tRNA-Leu [K14228]
  N2K95_10805: tRNA-Leu [K14228]
  N2K95_00600: tRNA-Lys [K14229]
  N2K95_10770: tRNA-Lys [K14229]
  N2K95_10780: tRNA-Lys [K14229]
  N2K95_05255: tRNA-Ile [K14230]
  N2K95_11785: tRNA-Met [K14230]
  N2K95_12955: tRNA-Met [K14230]
  N2K95_15560: tRNA-Met [K14230]
  N2K95_00785: tRNA-Phe [K14231]
  N2K95_06060: tRNA-Pro [K14232]
  N2K95_09955: tRNA-Pro [K14232]
  N2K95_13770: tRNA-Pro [K14232]
  N2K95_01145: tRNA-Ser [K14233]
  N2K95_01980: tRNA-Ser [K14233]
  N2K95_02085: tRNA-Ser [K14233]
  N2K95_02180: tRNA-Ser [K14233]
  N2K95_02385: tRNA-Thr [K14234]
  N2K95_02575: tRNA-Thr [K14234]
  N2K95_12960: tRNA-Thr [K14234]
  N2K95_12820: tRNA-Trp [K14235]
  N2K95_13045: tRNA-Tyr [K14236]
  N2K95_07110: tRNA-Val [K14237]
  N2K95_07120: tRNA-Val [K14237]
  N2K95_07135: tRNA-Val [K14237]
  N2K95_10160: tRNA-Val [K14237]
